Organism: Mus musculus (translated from human by orthology)
Evidence: text mining, prediction, high-throughput screens or automatic expansion of pathway diagrams; not curated as such by hand

Text-mined or predicted regulation:
- Transcription factors without a cited paper, each regulates transcription of [this gene product]: Ctcf [ARACNe-GTEx, PAZAR, DoRothEA confidence D]; Egr1, Fos, Gata2, Gata3, Stat1, Tfap2c [PAZAR, DoRothEA confidence D]; Foxa1 [HOCOMOCO, PAZAR, DoRothEA confidence C]

Target: Pja1
Identifier: O55176
Protein name: E3 ubiquitin-protein ligase Praja-1